A KEGG organism pathway
Organism: Nicrophorus vespilloides (burying beetle) (Eukaryotes > Animals > Insects > Coleoptera)
Derived from the reference map by orthology, which does not show that the pathway is active here.

## Genes
* 108556743: protein patched homolog 3-like [K12385]
* 108557295: Niemann-Pick C1 protein-like [K12385]
* Npc1a (108567138): Niemann-Pick C1 protein isoform X1 [K12385]
* 108566833: fasciclin-2 isoform X1 [K06491]

This pathway is Virion - Ebolavirus, Lyssavirus and Morbillivirus - Nicrophorus vespilloides (burying beetle).
KEGG pathway nvl03265
Class: Genetic Information Processing > Information processing in viruses
